Organism: Arthrobacter glacialis. Proteins placed by automatic annotation (unreviewed entries).

Sub-pathway: D-glyceraldehyde 3-phosphate and acetaldehyde from 2-deoxy-alpha-D-ribose 1-phosphate
Step 2 of 2: deoxyribose-phosphate aldolase (EC 4.1.2.4). Genes: deoC (CVS27_03480, A0A2S4A0P7)
  2-deoxy-D-ribose 5-phosphate = D-glyceraldehyde 3-phosphate + acetaldehyde [RHEA:12821]

Pathway: 2-deoxy-D-ribose 1-phosphate degradation (carbohydrate degradation) in Arthrobacter glacialis.
